Clusters of the STRING functional association network
Organism: Neobacillus drentensis

Mixed, incl. Fibronectin type 3 domain, and Bacterial Ig-like domain: GCA_001636415_00065, GCA_001636415_00066, GCA_001636415_00296, GCA_001636415_02261, GCA_001636415_02262, GCA_001636415_02392, GCA_001636415_02642, GCA_001636415_02935, GCA_001636415_03479, GCA_001636415_03740, GCA_001636415_04397, GCA_001636415_05003, GCA_001636415_05086, GCA_001636415_05156
Mixed, incl. Bacterial Ig-like domain, and Bacterial Ig-like domain 2: GCA_001636415_00065, GCA_001636415_00066, GCA_001636415_02642, GCA_001636415_03479, GCA_001636415_05003, GCA_001636415_05156
Porin activity, and Protein import: GCA_001636415_01108, GCA_001636415_02834, GCA_001636415_03078, GCA_001636415_03439, GCA_001636415_03598, GCA_001636415_04929
Mixed, incl. Peptidoglycan muralytic activity, and 3D domain: GCA_001636415_00125, GCA_001636415_00146, GCA_001636415_00158, GCA_001636415_00171, GCA_001636415_00319, GCA_001636415_00439, GCA_001636415_00561, GCA_001636415_00628, GCA_001636415_00630, GCA_001636415_00861, GCA_001636415_00904, GCA_001636415_00905, GCA_001636415_01840, GCA_001636415_03085, GCA_001636415_03086, GCA_001636415_03226, GCA_001636415_03586, GCA_001636415_03587, GCA_001636415_03588, GCA_001636415_03589, GCA_001636415_03647, GCA_001636415_03703, GCA_001636415_04343, GCA_001636415_04921, GCA_001636415_04952, GCA_001636415_04953, GCA_001636415_04970, GCA_001636415_05037, GCA_001636415_05038, GCA_001636415_05085, GCA_001636415_05102, GCA_001636415_05109, GCA_001636415_05194, GCA_001636415_05200
Mixed, incl. Peptidoglycan muralytic activity, and 3D domain: GCA_001636415_00125, GCA_001636415_00146, GCA_001636415_00158, GCA_001636415_00171, GCA_001636415_00319, GCA_001636415_00439, GCA_001636415_00561, GCA_001636415_00628, GCA_001636415_00630, GCA_001636415_00861, GCA_001636415_01840, GCA_001636415_03085, GCA_001636415_03086, GCA_001636415_03226, GCA_001636415_03647, GCA_001636415_04343, GCA_001636415_04921, GCA_001636415_04952, GCA_001636415_04953, GCA_001636415_04970, GCA_001636415_05037, GCA_001636415_05038, GCA_001636415_05085, GCA_001636415_05102, GCA_001636415_05109, GCA_001636415_05194, GCA_001636415_05200
Mixed, incl. Bacterial SH3 domain homologues, and Ami_3: GCA_001636415_00146, GCA_001636415_00171, GCA_001636415_00561, GCA_001636415_00628, GCA_001636415_00630, GCA_001636415_00861, GCA_001636415_03085, GCA_001636415_03086, GCA_001636415_03647, GCA_001636415_04343, GCA_001636415_04952, GCA_001636415_04953, GCA_001636415_05037, GCA_001636415_05038, GCA_001636415_05085, GCA_001636415_05102, GCA_001636415_05194, GCA_001636415_05200
Bacterial SH3 domain homologues, and SPOR domain: GCA_001636415_00146, GCA_001636415_03085, GCA_001636415_03086, GCA_001636415_03647, GCA_001636415_04343, GCA_001636415_04952, GCA_001636415_04953, GCA_001636415_05037, GCA_001636415_05038, GCA_001636415_05085, GCA_001636415_05102
Ami_3, and Stage II sporulation protein: GCA_001636415_03085, GCA_001636415_03086, GCA_001636415_04343, GCA_001636415_05037, GCA_001636415_05038
Thiolase, N-terminal domain, and Enoyl-CoA hydratase/isomerase: GCA_001636415_02213, GCA_001636415_02216, GCA_001636415_02218, GCA_001636415_02229, GCA_001636415_02237, GCA_001636415_02238, GCA_001636415_02239, GCA_001636415_02240
3D domain, and NlpC/P60 family: GCA_001636415_00158, GCA_001636415_00319, GCA_001636415_00439, GCA_001636415_01840, GCA_001636415_04921, GCA_001636415_04970, GCA_001636415_05109
Mixed, incl. NAD biosynthetic process, and Endospore external encapsulating structure: GCA_001636415_00083, GCA_001636415_00743, GCA_001636415_00744, GCA_001636415_00745, GCA_001636415_00746, GCA_001636415_00748, GCA_001636415_00749, GCA_001636415_00750, GCA_001636415_00751, GCA_001636415_03134, GCA_001636415_04362, GCA_001636415_04363, GCA_001636415_04364, GCA_001636415_04365, GCA_001636415_04366, GCA_001636415_04367, GCA_001636415_04368, GCA_001636415_04369
NAD biosynthetic process, and Catabolite repression: GCA_001636415_04365, GCA_001636415_04366, GCA_001636415_04367, GCA_001636415_04368, GCA_001636415_04369
Mixed, incl. Pentapeptide repeats (8 copies), and Sigma-70, region 4: GCA_001636415_00743, GCA_001636415_00744, GCA_001636415_00745, GCA_001636415_00746, GCA_001636415_00748
Mixed, incl. Methyltransferase, and FAD binding: GCA_001636415_00585, GCA_001636415_00586, GCA_001636415_00587, GCA_001636415_00588, GCA_001636415_00589, GCA_001636415_00713, GCA_001636415_00714, GCA_001636415_00863, GCA_001636415_00871, GCA_001636415_00925, GCA_001636415_01360, GCA_001636415_01757, GCA_001636415_02108, GCA_001636415_02355, GCA_001636415_02553, GCA_001636415_02554, GCA_001636415_02674, GCA_001636415_02833, GCA_001636415_02855, GCA_001636415_02869, GCA_001636415_02893, GCA_001636415_02894, GCA_001636415_02895, GCA_001636415_02896, GCA_001636415_03159, GCA_001636415_03160, GCA_001636415_03414, GCA_001636415_03503, GCA_001636415_03512, GCA_001636415_03621, GCA_001636415_03622, GCA_001636415_03679, GCA_001636415_04008, GCA_001636415_04009, GCA_001636415_04010, GCA_001636415_04011, GCA_001636415_04295, GCA_001636415_05127
Mixed, incl. Methyltransferase, and FAD binding: GCA_001636415_00713, GCA_001636415_00714, GCA_001636415_00863, GCA_001636415_00871, GCA_001636415_00925, GCA_001636415_01360, GCA_001636415_01757, GCA_001636415_02108, GCA_001636415_02355, GCA_001636415_02674, GCA_001636415_02833, GCA_001636415_02855, GCA_001636415_02869, GCA_001636415_02893, GCA_001636415_02894, GCA_001636415_02895, GCA_001636415_02896, GCA_001636415_03159, GCA_001636415_03160, GCA_001636415_03414, GCA_001636415_03503, GCA_001636415_03512, GCA_001636415_03621, GCA_001636415_03622, GCA_001636415_03679, GCA_001636415_04008, GCA_001636415_04009, GCA_001636415_04010, GCA_001636415_04011, GCA_001636415_04295
Mixed, incl. Methyltransferase domain, and FAD binding: GCA_001636415_00925, GCA_001636415_01360, GCA_001636415_01757, GCA_001636415_02108, GCA_001636415_02355, GCA_001636415_02674, GCA_001636415_02855, GCA_001636415_02869, GCA_001636415_03159, GCA_001636415_03160, GCA_001636415_03414, GCA_001636415_03512, GCA_001636415_03621, GCA_001636415_03622, GCA_001636415_03679, GCA_001636415_04008, GCA_001636415_04009, GCA_001636415_04010, GCA_001636415_04011, GCA_001636415_04295
Mixed, incl. Methyltransferase domain, and bis(5-nucleosyl)-tetraphosphatase activity: GCA_001636415_00925, GCA_001636415_01360, GCA_001636415_01757, GCA_001636415_02674, GCA_001636415_02855, GCA_001636415_02869, GCA_001636415_03159, GCA_001636415_03160, GCA_001636415_03414, GCA_001636415_03512, GCA_001636415_03621, GCA_001636415_03622, GCA_001636415_03679, GCA_001636415_04295
Mixed, incl. FAD binding domain, and Methyltransferase domain: GCA_001636415_01360, GCA_001636415_02855, GCA_001636415_03414, GCA_001636415_03512, GCA_001636415_03679, GCA_001636415_04295
Mixed, incl. Polyprenyl synthetase, and 5-3 exoribonuclease activity: GCA_001636415_02108, GCA_001636415_02355, GCA_001636415_04008, GCA_001636415_04009, GCA_001636415_04010, GCA_001636415_04011
Mixed, incl. Pentapeptide repeats (8 copies), and Phage protein (N4 Gp49/phage Sf6 gene 66) family: GCA_001636415_00713, GCA_001636415_00714, GCA_001636415_00871, GCA_001636415_02893, GCA_001636415_02894, GCA_001636415_02895, GCA_001636415_02896, GCA_001636415_03503
Mixed, incl. Response to herbicide, and Oxidoreductase activity, acting on paired donors, with incorporation or reduction of molecular oxygen, NAD(P)H as one donor, and incorporation of one atom of oxygen: GCA_001636415_00585, GCA_001636415_00586, GCA_001636415_00587, GCA_001636415_00588, GCA_001636415_00589
Glycerophospholipid metabolism, and Metalloexopeptidase activity: GCA_001636415_00097, GCA_001636415_00233, GCA_001636415_00234, GCA_001636415_00742, GCA_001636415_00766, GCA_001636415_00895, GCA_001636415_01206, GCA_001636415_01276, GCA_001636415_01746, GCA_001636415_01847, GCA_001636415_01892, GCA_001636415_01893, GCA_001636415_01971, GCA_001636415_01972, GCA_001636415_02448, GCA_001636415_02515, GCA_001636415_02608, GCA_001636415_02609, GCA_001636415_02650, GCA_001636415_02987, GCA_001636415_03165, GCA_001636415_03247, GCA_001636415_03281, GCA_001636415_03454, GCA_001636415_04017, GCA_001636415_04023, GCA_001636415_04127, GCA_001636415_04173, GCA_001636415_04174, GCA_001636415_04304, GCA_001636415_04305, GCA_001636415_04587, GCA_001636415_04588, GCA_001636415_04589, GCA_001636415_04768, GCA_001636415_04769
Mixed, incl. Glycerolipid metabolic process, and CDP-diacylglycerol-serine O-phosphatidyltransferase activity: GCA_001636415_00097, GCA_001636415_00233, GCA_001636415_00234, GCA_001636415_00766, GCA_001636415_01746, GCA_001636415_01971, GCA_001636415_01972, GCA_001636415_02448, GCA_001636415_02608, GCA_001636415_02609, GCA_001636415_02650, GCA_001636415_03247, GCA_001636415_03454, GCA_001636415_04173, GCA_001636415_04174, GCA_001636415_04304, GCA_001636415_04305, GCA_001636415_04768
Mixed, incl. CDP-diacylglycerol-serine O-phosphatidyltransferase activity, and Ether lipid metabolism: GCA_001636415_00097, GCA_001636415_01971, GCA_001636415_01972, GCA_001636415_02448, GCA_001636415_02650, GCA_001636415_03247, GCA_001636415_04173, GCA_001636415_04174, GCA_001636415_04304, GCA_001636415_04305, GCA_001636415_04768
CDP-diacylglycerol-serine O-phosphatidyltransferase activity, and Phosphatidic acid metabolic process: GCA_001636415_02448, GCA_001636415_02650, GCA_001636415_03247, GCA_001636415_04304, GCA_001636415_04305
Cardiolipin synthase activity, and UV-endonuclease UvdE: GCA_001636415_00233, GCA_001636415_00234, GCA_001636415_00766, GCA_001636415_01746, GCA_001636415_03454
Mixed, incl. Phospholipid metabolism, and Glycerophosphoryl diester phosphodiesterase family: GCA_001636415_00742, GCA_001636415_00895, GCA_001636415_01206, GCA_001636415_01276, GCA_001636415_01847, GCA_001636415_01892, GCA_001636415_01893, GCA_001636415_02515, GCA_001636415_02987, GCA_001636415_03165, GCA_001636415_03281, GCA_001636415_04017, GCA_001636415_04023, GCA_001636415_04127, GCA_001636415_04769
Alditol phosphate metabolic process, and Phosphate acyltransferases: GCA_001636415_01892, GCA_001636415_01893, GCA_001636415_02987, GCA_001636415_03281, GCA_001636415_04017, GCA_001636415_04023
Glycerophosphoryl diester phosphodiesterase family, and RNA ligase activity: GCA_001636415_01206, GCA_001636415_01276, GCA_001636415_01847, GCA_001636415_02515, GCA_001636415_04127
Mixed, incl. Polysaccharide biosynthetic process, and Glycosyl transferases group 1: GCA_001636415_00110, GCA_001636415_00112, GCA_001636415_00114, GCA_001636415_00115, GCA_001636415_00116, GCA_001636415_00117, GCA_001636415_00118, GCA_001636415_00119, GCA_001636415_00120, GCA_001636415_01474, GCA_001636415_01475, GCA_001636415_01597, GCA_001636415_01604, GCA_001636415_02945, GCA_001636415_02946, GCA_001636415_02947, GCA_001636415_02948, GCA_001636415_02949, GCA_001636415_02950, GCA_001636415_02951, GCA_001636415_02952, GCA_001636415_03023, GCA_001636415_03715, GCA_001636415_04679, GCA_001636415_04680, GCA_001636415_04681, GCA_001636415_04682, GCA_001636415_04683, GCA_001636415_04687, GCA_001636415_04693, GCA_001636415_04695, GCA_001636415_04699, GCA_001636415_04700, GCA_001636415_04701, GCA_001636415_04946, GCA_001636415_04947, GCA_001636415_04955, GCA_001636415_04982, GCA_001636415_04983, GCA_001636415_04984, GCA_001636415_04991, GCA_001636415_04992, GCA_001636415_05005, GCA_001636415_05012, GCA_001636415_05014, GCA_001636415_05015, GCA_001636415_05016, GCA_001636415_05017, GCA_001636415_05018, GCA_001636415_05019, GCA_001636415_05020, GCA_001636415_05021
Mixed, incl. O-Antigen nucleotide sugar biosynthesis, and Polysaccharide biosynthetic process: GCA_001636415_00110, GCA_001636415_00112, GCA_001636415_00114, GCA_001636415_00115, GCA_001636415_00116, GCA_001636415_00117, GCA_001636415_00118, GCA_001636415_00119, GCA_001636415_00120, GCA_001636415_01474, GCA_001636415_01475, GCA_001636415_01597, GCA_001636415_01604, GCA_001636415_02945, GCA_001636415_02946, GCA_001636415_02947, GCA_001636415_02948, GCA_001636415_02949, GCA_001636415_02950, GCA_001636415_02951, GCA_001636415_02952, GCA_001636415_03023, GCA_001636415_03715, GCA_001636415_04679, GCA_001636415_04680, GCA_001636415_04681, GCA_001636415_04682, GCA_001636415_04683, GCA_001636415_04687, GCA_001636415_04693, GCA_001636415_04695, GCA_001636415_04699, GCA_001636415_04700, GCA_001636415_04701, GCA_001636415_04946, GCA_001636415_04947, GCA_001636415_04955, GCA_001636415_04982, GCA_001636415_04983, GCA_001636415_04984, GCA_001636415_04991, GCA_001636415_04992, GCA_001636415_05005
Mixed, incl. O-Antigen nucleotide sugar biosynthesis, and Lipopolysaccharide biosynthesis: GCA_001636415_00110, GCA_001636415_00112, GCA_001636415_01474, GCA_001636415_01475, GCA_001636415_01597, GCA_001636415_01604, GCA_001636415_02945, GCA_001636415_02946, GCA_001636415_02947, GCA_001636415_02948, GCA_001636415_02949, GCA_001636415_02950, GCA_001636415_02951, GCA_001636415_02952, GCA_001636415_03023, GCA_001636415_03715, GCA_001636415_04679, GCA_001636415_04680, GCA_001636415_04681, GCA_001636415_04682, GCA_001636415_04683, GCA_001636415_04687, GCA_001636415_04693, GCA_001636415_04695, GCA_001636415_04699, GCA_001636415_04700, GCA_001636415_04701, GCA_001636415_04946, GCA_001636415_04947, GCA_001636415_04955, GCA_001636415_04982, GCA_001636415_04983, GCA_001636415_04984, GCA_001636415_04991, GCA_001636415_04992, GCA_001636415_05005
Mixed, incl. O-Antigen nucleotide sugar biosynthesis, and Glycosyl transferase family 2: GCA_001636415_00110, GCA_001636415_00112, GCA_001636415_01474, GCA_001636415_01475, GCA_001636415_01597, GCA_001636415_01604, GCA_001636415_02945, GCA_001636415_02946, GCA_001636415_02947, GCA_001636415_02948, GCA_001636415_02949, GCA_001636415_02950, GCA_001636415_02951, GCA_001636415_02952, GCA_001636415_03023, GCA_001636415_04693, GCA_001636415_04695, GCA_001636415_04699, GCA_001636415_04700, GCA_001636415_04701, GCA_001636415_04946, GCA_001636415_04947, GCA_001636415_04955, GCA_001636415_04982, GCA_001636415_04983, GCA_001636415_04984, GCA_001636415_04991, GCA_001636415_04992, GCA_001636415_05005
O-Antigen nucleotide sugar biosynthesis, and Glycosyl transferase family 2: GCA_001636415_00110, GCA_001636415_00112, GCA_001636415_01474, GCA_001636415_01475, GCA_001636415_01597, GCA_001636415_01604, GCA_001636415_02948, GCA_001636415_03023, GCA_001636415_04693, GCA_001636415_04695, GCA_001636415_04699, GCA_001636415_04700, GCA_001636415_04701, GCA_001636415_04946, GCA_001636415_04947, GCA_001636415_04955, GCA_001636415_04982, GCA_001636415_04983, GCA_001636415_04984, GCA_001636415_04991, GCA_001636415_04992, GCA_001636415_05005
Mixed, incl. Glycosyl transferase family 2, and UDP-glucuronate metabolic process: GCA_001636415_01474, GCA_001636415_01475, GCA_001636415_01597, GCA_001636415_01604, GCA_001636415_02948, GCA_001636415_03023, GCA_001636415_04955, GCA_001636415_04982, GCA_001636415_04983, GCA_001636415_04984, GCA_001636415_04991, GCA_001636415_04992
UDP-glucose metabolic process, and UDP-glucuronate metabolic process: GCA_001636415_01597, GCA_001636415_01604, GCA_001636415_04955, GCA_001636415_04991, GCA_001636415_04992
Teichoic acid metabolic process, and Bacterial sugar transferase: GCA_001636415_00110, GCA_001636415_00112, GCA_001636415_04693, GCA_001636415_04695, GCA_001636415_04699, GCA_001636415_04700, GCA_001636415_04701, GCA_001636415_04946, GCA_001636415_04947, GCA_001636415_05005
UDP-N-acetylglucosamine 2-epimerase, and Glycosyl transferase family 4: GCA_001636415_00110, GCA_001636415_00112, GCA_001636415_04946, GCA_001636415_04947, GCA_001636415_05005
Mixed, incl. ATP-grasp domain, and 3-hydroxybutyryl-CoA dehydrogenase activity: GCA_001636415_01379, GCA_001636415_01381, GCA_001636415_01382, GCA_001636415_01383, GCA_001636415_01384
Bacterial sugar transferase, and Positive regulation of single-species biofilm formation: GCA_001636415_04693, GCA_001636415_04695, GCA_001636415_04699, GCA_001636415_04700, GCA_001636415_04701
